ABC transporters - Gallibacterium anatis
KEGG pathway gan02010
Organism: Gallibacterium anatis (Prokaryotes > Bacteria > other Gammaproteobacteria > Gallibacterium)
Genes are placed on KEGG's reference pathway by orthology. The organism may not use every step.
Class: Environmental Information Processing > Membrane transport

The ATP-binding cassette (ABC) transporters form one of the largest known protein families, and are widespread in bacteria, archaea, and eukaryotes. They couple ATP hydrolysis to active transport of a wide variety of substrates such as ions, sugars, lipids, sterols, peptides, proteins, and drugs. The structure of a prokaryotic ABC transporter usually consists of three components; typically two integral membrane proteins each having six transmembrane segments, two peripheral proteins that bind and hydrolyze ATP, and a periplasmic (or lipoprotein) substrate-binding protein. Many of the genes for the three components form operons as in fact observed in many bacterial and archaeal genomes. On the other hand, in a typical eukaryotic ABC transporter, the membrane spanning protein and the ATP-binding protein are fused, forming a multi-domain protein with the membrane-spanning domain (MSD) and the nucleotide-binding domain (NBD).

Interactions and regulation (reference wiring, genes placed by orthology)
  Orthophosphate is linked to the complex of UMN179_01088 [pstB] + UMN179_01087 [pstA] + UMN179_01086 [pstC] + UMN179_01085 [pstS] (relation type not given).
  4-Amino-5-hydroxymethyl-2-methylpyrimidine/N-Formyl-4-amino-5-aminomethyl-2-methylpyrimidine is linked to the complex of UMN179_01813 [thiZ] + UMN179_01812 [thiX] + UMN179_01810 [thiY] (relation type not given).
  L-Arginine is linked to the complex of UMN179_00686 [artP] + UMN179_00684 [artQ] + UMN179_00683 [artM] + UMN179_00685 [artI] (relation type not given).
  Spermidine/Putrescine is linked to the complex of UMN179_00147 [potA] + UMN179_00148 [potB] + UMN179_00149 [potC] + UMN179_01131 [potD]/UMN179_02316 [potD] (relation type not given).
  Thiamine is linked to the complex of UMN179_02117 [thiQ] + UMN179_02118 [thiP] + UMN179_02119 [thiB] (relation type not given).
  Fe3+ is linked to the complex of UMN179_00464 [afuC]/UMN179_02092 [afuC] + UMN179_00463 [afuB]/UMN179_02093 [afuB] + UMN179_00462 [afuA]/UMN179_01267 [afuA]/UMN179_02094 [afuA] (relation type not given).
  Molybdate is linked to the complex of UMN179_02455 [modF] + UMN179_00257 [modC] + UMN179_00258 [modB] + UMN179_00256 [modA] (relation type not given).
  L-Cystine is linked to the complex of UMN179_01582 [tcyC] + UMN179_01581 [tcyB] + UMN179_01541 [tcyA] (relation type not given).
  Lipoprotein is linked to the complex of UMN179_02224 [lolD] + UMN179_02223 [lolC_E_F]/UMN179_02225 [lolC_E_F] (relation type not given).
  Lipopolysaccharide is linked to the complex of UMN179_01447 [lptB] + UMN179_02178 [lptG] + UMN179_02179 [lptF] (relation type not given).
  Heme is linked to the complex of UMN179_01736 [ccmA] + UMN179_01737 [ccmB] + UMN179_01738 [ccmC] (relation type not given).
  Maltose/Maltodextrin is linked to UMN179_00533 [msmX] (relation type not given).
  Galactose oligosaccharide/Cyclomaltodextrin/Maltodextrin is linked to UMN179_00533 [msmX] (relation type not given).
  Melibiose/Raffinose/Isomaltotriose is linked to UMN179_00533 [msmX] (relation type not given).
  Mannitol/D-Sorbitol is linked to UMN179_00533 [msmX] (relation type not given).
  D-Methionine is linked to the complex of UMN179_00652 [metN] + UMN179_00653 [metI] + UMN179_00654 [metQ] (relation type not given).
  Sucrose/Maltose/alpha,alpha-Trehalose is linked to UMN179_00533 [msmX] (relation type not given).
  Oligopeptide is linked to the complex of UMN179_00123 [oppF] + UMN179_00124 [oppD] + UMN179_00125 [oppC] + UMN179_00126 [oppB] + UMN179_00127 [oppA]/UMN179_00128 [oppA] (relation type not given).
  Dipeptide/Heme/5-Aminolevulinate is linked to the complex of UMN179_00738 [dppF] + UMN179_00737 [dppD] + UMN179_00736 [dppC] + UMN179_00735 [dppB] + UMN179_00734 [dppA]/UMN179_01747 [dppA] (relation type not given).
  Cellobiose is linked to UMN179_00533 [msmX] (relation type not given).
  alpha-1,5-L-Arabinobiose/alpha-1,5-L-Arabinotriose/alpha-1,5-L-Arabinotetraose is linked to UMN179_00533 [msmX] (relation type not given).
  Chitobiose is linked to UMN179_00533 [msmX] (relation type not given).
  Phospholipid is linked to the complex of UMN179_01444 [mlaF] + UMN179_01443 [mlaE] + UMN179_01441 [mlaC] + UMN179_01442 [mlaD] + UMN179_01440 [mlaB] (relation type not given).
  D-Glucose/D-Mannose is linked to UMN179_00533 [msmX] (relation type not given).
  Zinc cation is linked to the complex of UMN179_02433 [znuC] + UMN179_02432 [znuB] + UMN179_00620 [znuA] (relation type not given).
  Fe2+/Manganese is linked to the complex of UMN179_00287 [sitB] + UMN179_00285 [sitD] + UMN179_00286 [sitC] + UMN179_00288 [sitA] (relation type not given).
  Methyl beta-D-galactoside is linked to the complex of UMN179_01900 [mglA] + UMN179_01901 [mglC] + UMN179_01899 [mglB] (relation type not given).
  D-Xylose is linked to the complex of UMN179_00564 [xylG] + UMN179_00565 [xylH] + UMN179_00563 [xylF] (relation type not given).
  AI-2/D-Ribose/D-Xylose is linked to the complex of UMN179_01520 [rbsA] + UMN179_01521 [rbsC] + UMN179_01522 [rbsB] (relation type not given).
  D-Allose is linked to the complex of UMN179_01120 [alsA] + UMN179_01121 [alsC] + UMN179_01119 [alsB] (relation type not given).

Genes
  UMN179_01810: conserved hypothetical protein [K15598]
  UMN179_01812: taurine transporter subunit [K15599]
  UMN179_01813: taurine transporter ATP-binding subunit [K15600]
  UMN179_00256: molybdate transporter, periplasmic protein [K02020]
  UMN179_00258: molybdate ABC transporter, permease protein [K02018]
  UMN179_00257: molybdate transporter, ATP-binding protein [K02017; EC 7.3.2.5]
  UMN179_02455: putative molybdenum transport ATP-binding protein ModF [K05776]
  UMN179_00462: thiamine transporter substrate binding subunit [K02012]
  UMN179_01267: thiamine transporter substrate binding subunit [K02012]
  UMN179_02094: Bacterial extracellular solute-binding protein [K02012]
  UMN179_00463: molybdate ABC transporter permease protein [K02011]
  UMN179_02093: sulfate/thiosulfate transporter subunit [K02011]
  UMN179_00464: putrescine/spermidine ABC transporter ATPase protein [K02010; EC 7.2.2.7]
  UMN179_02092: ferric transporter ATP-binding subunit [K02010; EC 7.2.2.7]
  UMN179_02119: thiamine transporter substrate binding subunit [K02064]
  UMN179_02118: thiamine transporter membrane protein [K02063]
  UMN179_02117: thiamine transporter ATP-binding subunit [K02062; EC 7.6.2.15]
  UMN179_01131: conserved hypothetical protein [K11069]
  UMN179_02316: conserved hypothetical protein [K11069]
  UMN179_00149: spermidine/putrescine ABC transporter membrane protein [K11070]
  UMN179_00148: spermidine/putrescine ABC transporter membrane protein [K11071]
  UMN179_00147: putrescine/spermidine ABC transporter ATPase protein [K11072; EC 7.6.2.11]
  UMN179_00533: glycerol-3-phosphate transporter ATP-binding subunit [K10112; EC 7.5.2.-]
  UMN179_01441: Toluene tolerance protein [K07323]
  UMN179_01442: conserved hypothetical protein [K02067]
  UMN179_01443: conserved hypothetical protein [K02066]
  UMN179_01440: anti-anti-sigma factor [K07122]
  UMN179_01444: putative ABC transporter ATP-binding protein YrbF [K02065]
  UMN179_01522: D-ribose transporter subunit RbsB [K10439]
  UMN179_01521: ribose ABC transporter permease protein [K10440]
  UMN179_01520: D-ribose transporter ATP binding protein [K10441; EC 7.5.2.7]
  UMN179_01519: D-ribose pyranase [K06726; EC 5.4.99.62]
  UMN179_01899: D-ribose transporter subunit RbsB [K10540]
  UMN179_01901: beta-methylgalactoside transporter inner membrane component [K10541]
  UMN179_01900: galactose/methyl galaxtoside transporter ATP-binding protein [K10542; EC 7.5.2.11]
  UMN179_00563: D-xylose transporter subunit XylF [K10543]
  UMN179_00565: ribose ABC transporter permease protein [K10544]
  UMN179_00564: xylose transporter ATP-binding subunit [K10545; EC 7.5.2.10]
  UMN179_01119: D-allose transporter subunit [K10549]
  UMN179_01121: D-allose transporter subunit [K10550]
  UMN179_01120: D-allose transporter ATP-binding protein [K10551; EC 7.5.2.8]
  UMN179_01085: PstS [K02040]
  UMN179_01086: phosphate transporter permease subunit PstC [K02037]
  UMN179_01087: phosphate transporter permease subunit PtsA [K02038]
  UMN179_01088: phosphate transporter ATP-binding protein [K02036; EC 7.3.2.1]
  UMN179_00685: glutamine ABC transporter periplasmic protein [K09997]
  UMN179_00683: arginine transporter permease subunit ArtM [K09998]
  UMN179_00684: arginine transporter permease subunit ArtQ [K09999]
  UMN179_00686: arginine transporter ATP-binding subunit [K10000; EC 7.4.2.1]
  UMN179_01541: cystine transporter subunit [K02424]
  UMN179_01581: glutamine ABC transporter permease protein [K10009]
  UMN179_01582: putative amino-acid ABC transporter ATP-binding protein YecC [K10010; EC 7.4.2.1]
  UMN179_00654: DL-methionine transporter substrate-binding subunit [K02073]
  UMN179_00653: DL-methionine transporter permease subunit [K02072]
  UMN179_00652: DL-methionine transporter ATP-binding subunit [K02071]
  UMN179_00127: putative binding protein [K15580]
  UMN179_00128: putative binding protein [K15580]
  UMN179_00126: oligopeptide transporter permease [K15581]
  UMN179_00125: nickel transporter permease NikC [K15582]
  UMN179_00124: oligopeptide transporter ATP-binding component [K15583]
  UMN179_00123: dipeptide transporter ATP-binding subunit [K10823]
  UMN179_00734: putative binding protein [K12368]
  UMN179_01747: putative binding protein [K12368]
  UMN179_00735: dipeptide transporter permease DppB [K12369]
  UMN179_00736: dipeptide transporter [K12370]
  UMN179_00737: dipeptide transporter ATP-binding subunit [K12371]
  UMN179_00738: dipeptide transporter ATP-binding subunit [K12372]
  UMN179_02326: putative binding protein [K19226]
  UMN179_02327: dipeptide transporter permease DppB [K19227]
  UMN179_02328: dipeptide transporter [K19228]
  UMN179_02329: dipeptide transporter ATP-binding subunit [K19229]
  UMN179_02330: dipeptide transporter ATP-binding subunit [K19230]
  UMN179_00620: high-affinity zinc transporter periplasmic component [K09815]
  UMN179_02432: high-affinity zinc transporter membrane component [K09816]
  UMN179_02433: high-affinity zinc transporter ATPase [K09817; EC 7.2.2.20]
  UMN179_00288: ABC zinc/manganese transporter protein, periplasmic component [K11604]
  UMN179_00286: ABC zinc/manganese transporter protein, membrane component [K11605]
  UMN179_00285: ABC zinc/manganese transporter protein, membrane component [K11606]
  UMN179_00287: ABC zinc/manganese transporter protein, ATP-binding component [K11607]
  UMN179_02223: outer membrane-specific lipoprotein transporter subunit LolC [K09808]
  UMN179_02225: outer membrane-specific lipoprotein transporter subunit LolE [K09808]
  UMN179_02224: lipoprotein transporter ATP-binding subunit [K09810; EC 7.6.2.-]
  UMN179_01739: Heme exporter protein D [K02196]
  UMN179_01738: Cytochrome C assembly protein [K02195]
  UMN179_01737: CcmB protein [K02194]
  UMN179_01736: cytochrome c biogenesis protein CcmA [K02193; EC 7.6.2.5]
  UMN179_02179: putative permease YjgP/YjgQ family [K07091]
  UMN179_02178: putative permease YjgP/YjgQ family [K11720]
  UMN179_01447: putative ABC transporter ATP-binding protein YhbG [K06861; EC 7.5.2.5]
  UMN179_01187: cell division protein FtsX [K09811]
  UMN179_01186: cell division protein FtsE [K09812]
  UMN179_00664: lipid transporter ATP-binding/permease protein [K11085; EC 7.5.2.6]
  UMN179_01926: lipid transporter ATP-binding/permease protein [K11004]
  UMN179_00926: cyclic beta-1,2-glucan ABC transporter [K18893]
  UMN179_01227: cysteine/glutathione ABC transporter membrane/ATP-binding component [K12541]
  UMN179_02337: cysteine/glutathione ABC transporter membrane/ATP-binding component [K16012]
  UMN179_02336: cysteine/glutathione ABC transporter membrane/ATP-binding component [K16013]
  UMN179_00142: macrolide transporter ATP-binding permease protein [K05685; EC 7.6.2.-]
  UMN179_01117: putative transporter [K02471]
  UMN179_01460: putative transporter [K02471]
